Betaine biosynthesis via choline pathway in Odontophorus gujanensis

Class: Amine and polyamine biosynthesis. Proteins placed by automatic annotation (unreviewed entries).

Sub-pathway: betaine aldehyde from choline (cytochrome c reductase route)
Step 1 of 1: choline dehydrogenase (EC 1.1.99.1). Genes: Chdh (ODOGUJ_R05165, A0A7K9Z1T9)
  choline + A = betaine aldehyde + AH2 [RHEA:17433]
